Glyoxylate and dicarboxylate metabolism in Domibacillus antri XD80
Subsystem of EMBL GEMs Domibacillus antri XD80, a genome-scale metabolic model of Domibacillus antri XD80. It holds 3 reactions and 5 genes.
The model file names no subsystems; reactions are grouped by the subsystem or pathway that their identifiers have in BiGG, VMH, KEGG or MetaCyc, so a group may be only a fragment of its pathway.

- Glycolate + O2 => Glyoxylate + Hydrogen peroxide in the cytosol. Glycolate oxidase (EC 1.1.3.15), encoded by WP_075398736.1.
- Glyoxylate + H2O + NAD+ => 2 H+ + NADH + Oxalate in the cytosol. Glyoxylate oxidase, encoded by WP_075398460.1 or WP_075399473.1 or WP_075399697.1.
- Glycine + H2O + O2 => Glyoxylate + Hydrogen peroxide + Ammonium in the cytosol. Glycine oxidase (EC 1.4.3.19, 1.4.3.3), encoded by WP_075398889.1.

Genes: WP_075398460.1, WP_075399473.1, WP_075399697.1, WP_075398736.1, WP_075398889.1